Sesquiterpenoid and triterpenoid biosynthesis - Halococcus dombrowskii
KEGG pathway hdo00909
Organism: Halococcus dombrowskii (Prokaryotes > Archaea > Methanobacteriota > Halococcus)
Derived from the reference map by orthology, which does not show that the pathway is active here.
Class: Metabolism > Metabolism of terpenoids and polyketides

Sesquiterpenoids (C15 terpenoids) are a group of terpenoids consisting of three isoprene units. They are derive from farnesyl diphosphate (FPP) and can be cyclized to produce various skeletal structures. Sesquiterpenoid biosynthesis begins with the loss of diphosphate from FPP under the action of sesquiterpene synthesis enzymes, generating an allylic cation that is highly susceptible to intramolecular attacks. Cyclization of the farnesyl cation may take place onto either of the remaining double bonds with the result that 6-, 10-, or 11-membered rings may be formed. Many sesquiterpenoids have been isolated from plants, fungi, marine organisms, and Streptomyces species. This map shows a few examples of acyclic and cyclic sesquiterpenoids.

## Reactions
- trans,trans-Farnesyl diphosphate => Presqualene diphosphate. 2 trans,trans-Farnesyl diphosphate <=> Diphosphate + Presqualene diphosphate (R00702, EC 2.5.1.21). Catalysed by farnesyl-diphosphate farnesyltransferase: MUK72_03780.
- Presqualene diphosphate => Squalene. Presqualene diphosphate + NADPH + H+ <=> Diphosphate + Squalene + NADP+ (R02872, EC 2.5.1.21). Catalysed by farnesyl-diphosphate farnesyltransferase: MUK72_03780.
